Pathway: Butanoate metabolism - Nannochloropsis gaditana
KEGG pathway ngd00650
Organism: Nannochloropsis gaditana (Eukaryotes > Protists > Stramenopiles > Eustigmatophytes)
The steps and any description are KEGG's general ones. This genome's genes are matched to them by orthology.
Class: Metabolism > Carbohydrate metabolism

Reactions:
- Acetyl-CoA <=> Acetoacetyl-CoA. 2 Acetyl-CoA <=> CoA + Acetoacetyl-CoA (R00238, EC 2.3.1.9). Catalysed by acetyl-CoA C-acetyltransferase: ACAT (NGA_2099800).
- 4-Hydroxybutanoic acid <=> Succinate semialdehyde. 4-Hydroxybutanoic acid + NADP+ <=> Succinate semialdehyde + H+ + NADPH (R09281, EC 1.1.1.-). Catalysed by glyoxylate/succinic semialdehyde reductase: MMSB (NGA_0545500).
